Organism: Lactuca sativa
Source: MapMan bin assignment (PLAZA 5.0)

Genes assigned to this bin (1):
- Lsat_1_v5_gn_9_44420

MapMan bin: Secondary metabolism > phenolics > flavonoid biosynthesis > polyketide/acetate pathway > acetyl-CoA carboxylase (ACC)
Identifier: 9.2.2.1.4
Parent bin: Secondary metabolism > phenolics > flavonoid biosynthesis > polyketide/acetate pathway
